Isoleucine, leucine, valine biosynthesis in Rufibacter tibetensis 1351

Genome GCF_001310085.1 (Bacteroidota); 10 of 11 orthologous groups present.

- IlvA, Threonine deaminase (COG1171; EC 4.3.1.19): DC20_RS15115 (WP_062544602.1, 423 aa), DC20_RS15645 (WP_062544690.1, 311 aa)
  L-threonine = 2-oxobutanoate + NH4(+)
- IlvB, Acetolactate synthase large subunit (COG0028; EC 2.2.1.6): DC20_RS15100 (WP_062544599.1, 577 aa)
  2 pyruvate + H(+) = (2S)-2-acetolactate + CO2
- IlvH, Acetolactate synthase small subunit (COG0440; EC 2.2.1.6): DC20_RS15105 (WP_062544600.1, 202 aa)
  2 pyruvate + H(+) = (2S)-2-acetolactate + CO2
- IlvC, Ketol-acid reductoisomerase (COG0059; EC 1.1.1.86): DC20_RS15110 (WP_062544601.1, 353 aa)
  (1) (2R)-2,3-dihydroxy-3-methylbutanoate + NADP(+) = (2S)-2-acetolactate + NADPH + H(+). (2) (2R,3R)-2,3-dihydroxy-3-methylpentanoate + NADP(+) = (S)-2-ethyl-2-hydroxy-3-oxobutanoate + NADPH + H(+)
- IlvD, Dihydroxyacid dehydratase (COG0129; EC 4.2.1.9): DC20_RS15095 (WP_062544598.1, 573 aa)
  (2R)-2,3-dihydroxy-3-methylbutanoate = 3-methyl-2-oxobutanoate + H2O
- LeuA, Isopropylmalate synthase (COG0119; EC 2.3.3.13): DC20_RS15075 (WP_071885478.1, 388 aa), DC20_RS17505 (WP_062546027.1, 283 aa)
  3-methyl-2-oxobutanoate + acetyl-CoA + H2O = (2S)-2-isopropylmalate + CoA + H(+)
- LeuC, 3-isopropylmalate dehydratase large subunit (COG0065; EC 4.2.1.33): DC20_RS15080 (WP_062544595.1, 465 aa)
  (2R,3S)-3-isopropylmalate = (2S)-2-isopropylmalate
- LeuD, 3-isopropylmalate dehydratase small subunit (COG0066; EC 4.2.1.33): DC20_RS15085 (WP_062544596.1, 198 aa)
  (2R,3S)-3-isopropylmalate = (2S)-2-isopropylmalate
- IlvE, Branched-chain amino acid aminotransferase (COG0115; EC 2.6.1.42): DC20_RS00520 (WP_062542040.1, 283 aa), DC20_RS02895 (WP_062542455.1, 356 aa), DC20_RS18245 (WP_062545142.1, 273 aa)
  L-leucine + 2-oxoglutarate = 4-methyl-2-oxopentanoate + L-glutamate
- AspB, Alanine aminotransferase (COG0436; EC 2.6.1.2): DC20_RS05525 (WP_062542915.1, 382 aa), DC20_RS12270 (WP_062544094.1, 406 aa), DC20_RS13595 (WP_062544333.1, 402 aa), DC20_RS17345 (WP_062544988.1, 397 aa), DC20_RS20070 (WP_062545480.1, 364 aa)
  L-alanine + 2-oxoglutarate = pyruvate + L-glutamate
Not found in this genome: TyrB (COG1448)
